A KEGG organism pathway
Organism: Rheinheimera sp. D18 (Prokaryotes > Bacteria > other Gammaproteobacteria > Rheinheimera)
The steps and any description are KEGG's general ones. This genome's genes are matched to them by orthology.

Genes
* E0Z06_15290: GlyGly-CTERM sorting domain-containing protein [K03767; EC 5.2.1.8]
* E0Z06_03770: peptidyl-prolyl cis-trans isomerase [K03767; EC 5.2.1.8]

The pathway described above: Viral life cycle - HIV-1 - Rheinheimera sp. D18
KEGG pathway rhh03250
Class: Genetic Information Processing > Information processing in viruses
